Organism: Pseudoclavibacter caeni. Proteins placed by automatic annotation (unreviewed entries).

Member: molybdopterin molybdotransferase (EC 2.10.1.1). Genes: F8O02_02290 (A0A7C8BTA8)
  adenylyl-molybdopterin + molybdate = Mo-molybdopterin + AMP + H(+) [RHEA:35047]
Member: GTP 3',8-cyclase (EC 4.1.99.22). Genes: moaA (F8O02_02275, A0A7C8BQ12)
  GTP + AH2 + S-adenosyl-L-methionine = (8S)-3',8-cyclo-7,8-dihydroguanosine 5'-triphosphate + 5'-deoxyadenosine + L-methionine + A + H(+) [RHEA:49576]
Member: cyclic pyranopterin monophosphate synthase (EC 4.6.1.17). Genes: moaC (F8O02_02295, A0A7C8BPF7)
  (8S)-3',8-cyclo-7,8-dihydroguanosine 5'-triphosphate = cyclic pyranopterin phosphate + diphosphate [RHEA:49580]

Pathway: molybdopterin biosynthesis (cofactor biosynthesis) in Pseudoclavibacter caeni.
